Organism: Eubacterium minutum ATCC 700079, genome GCA_003433295.1 (Clostridia); 8 of 16 orthologous groups of one pathway present.

- RsmA, 16S rRNA A1518 and A1519 N6-dimethyltransferase RsmA/KsgA/DIM1 (COG0030; EC 2.1.1.182): AXF21_05665 (ASS41409.1, 301 aa)
  adenosine(1518)/adenosine(1519) in 16S rRNA + 4 S-adenosyl-L-methionine = N(6)-dimethyladenosine(1518)/N(6)-dimethyladenosine(1519) in 16S rRNA + 4 S-adenosyl-L-homocysteine + 4 H(+)
- RsmB, 16S rRNA C967 or C1407 C5-methylase, RsmB/RsmF family (COG0144; EC 2.1.1.176): AXF21_01090 (ASS40658.1, 456 aa)
  cytidine(967) in 16S rRNA + S-adenosyl-L-methionine = 5-methylcytidine(967) in 16S rRNA + S-adenosyl-L-homocysteine + H(+)
- RsmD, 16S rRNA G966 N2-methylase RsmD (COG0742; EC 2.1.1.171): AXF21_01620 (ASS40748.1, 194 aa)
  guanosine(966) in 16S rRNA + S-adenosyl-L-methionine = N(2)-methylguanosine(966) in 16S rRNA + S-adenosyl-L-homocysteine + H(+)
- RsmG, 16S rRNA G527 N7-methylase RsmG (COG0357; EC 2.1.1.170): AXF21_05615 (ASS41895.1, 245 aa)
  guanosine(527) in 16S rRNA + S-adenosyl-L-methionine = N(7)-methylguanosine(527) in 16S rRNA + S-adenosyl-L-homocysteine
- RmsH, 16S rRNA C1402 N4-methylase RsmH (COG0275; EC 2.1.1.199): AXF21_00460 (ASS40554.1, 311 aa)
  cytidine(1402) in 16S rRNA + S-adenosyl-L-methionine = N(4)-methylcytidine(1402) in 16S rRNA + S-adenosyl-L-homocysteine + H(+)
- RimM, 16S rRNA maturation factor RimM (COG0806): AXF21_03750 (ASS41094.1, 166 aa)
- RsuA, 16S rRNA U516 or 23S rRNA U2605 pseudouridylate synthase RsuA (COG1187; EC 5.4.99.19): AXF21_06855 (ASS41610.1, 234 aa)
  uridine(516) in 16S rRNA = pseudouridine(516) in 16S rRNA
- YbeY, 16S rRNA maturation RNase YbeY (COG0319): AXF21_00215 (ASS41801.1, 149 aa)
Not found in this genome: RsmC (COG2813), RsmE (COG1385), RsmI (COG0313), IMP4 (COG2136), Nop10 (COG2260), Tsr3 (COG2042), GAR1 (COG3277), RlmE (COG0293)

Pathway or system: 16S rRNA modification.
